C-type lectin receptor signaling pathway - Chaetura pelagica (chimney swift)
KEGG pathway cpea04625
Organism: Chaetura pelagica (chimney swift) (Eukaryotes > Animals > Birds > other Neoaves)
Derived from the reference map by orthology, which does not show that the pathway is active here.
Class: Organismal Systems > Immune system

Interactions and regulation (reference wiring, genes placed by orthology)
  Key: -> activation, -| inhibition, => induced expression, =| repressed expression, --- binding, -+- dissociation, ..> indirect effect, -/- lost interaction, ... state change.
  LSP1 -> HRAS group (HRAS, KRAS, NRAS, MRAS) (phosphorylation, indirect effect)
  HRAS group -> RAF1
  Calcium cation -> CALM1 group (CALM1, CALM2, CALML3, CALML4)
  CALM1 group -> PPP3CB group (PPP3CB, PPP3CC, PPP3CA, PPP3R1)
  PPP3CB group -> NFATC1/NFATC2/NFATC3 (dephosphorylation)
  NFATC1/NFATC2/NFATC3 => IL10; EGR3; PTGS2
  D-Mannose -> 104394791 [CLEC4L_M]
  104394791 [CLEC4L_M] --- LSP1
  LSP1 --- ARHGEF12
  LSP1 -> SRC (indirect effect)
  ARHGEF12 -> HRAS group; RHOA
  RHOA -> PAK1 (indirect effect)
  PAK1 -> RAF1 (phosphorylation)
  RAF1 --- KSR1; PLK3
  SRC -> RAF1 (phosphorylation)
  CBLB -| SYK (ubiquitination)
  SYK -> PLCG2
  SYK --- PTPN11/104395555 [PTPN11]
  SYK -> MAP3K14 (phosphorylation, indirect effect)
  PLCG2 -> D-myo-Inositol 1,4,5-trisphosphate; Diacylglycerol
  D-myo-Inositol 1,4,5-trisphosphate -> ITPR1/ITPR2/ITPR3
  MAP3K14 -> CHUK (phosphorylation)
  CHUK -> NFKB2 (phosphorylation)
  SYK -> CARD9
  CARD9 --- BCL10
  BCL10 --- MALT1/104396145 [MALT1]/104393901 [MALT1]
  PRKCD -> MAPK1
  PRKCD -> CARD9 (phosphorylation)
  MAPK1 -> Hydrogen peroxide/Hydroxyl radical (indirect effect)
  the complex of CARD9 + BCL10 + MALT1/104396145 [MALT1]/104393901 [MALT1] -> CHUK/IKBKB; MAPK14 group (MAPK14, MAPK11, MAPK12, 104387330 [P38]); MAPK10/MAPK8/MAPK9; MAPK1
  MAPK1 -> JUN (phosphorylation)
  MAPK10/MAPK8/MAPK9 -> JUN (phosphorylation)
  MAPK14 group -> JUN (phosphorylation)
  CHUK/IKBKB phosphorylates NFKBIA
  NFKBIA -+- NFKB1
  the complex of CARD9 + BCL10 + MALT1/104396145 [MALT1]/104393901 [MALT1] -> 104397385 [CASP8]/104397386 [CASP8]; CHUK/IKBKB; MAPK14 group; MAPK10/MAPK8/MAPK9; MAPK1
  CHUK/IKBKB phosphorylates NFKBIA
  NFKBIA -+- NFKB1
  JUN => IL12A/IL12B
  NFKB1 => 104391224 [IL1B]; IL6; IL12A/IL12B; IL10
  L-Fucose -> 104394791 [CLEC4L_M]
  LSP1 --- IKBKE; CYLD/104392715 [CYLD]
  IKBKE -> STAT1 (phosphorylation)
  IKBKE -| CYLD/104392715 [CYLD] (phosphorylation)
  MAPKAPK2 -> LSP1 (phosphorylation)
  NFKB1 => IL6; IL10; IL12A/IL12B
  NFKB1 => IL6; 104391224 [IL1B]
  STAT1 => IL17D
  the complex of CARD9 + BCL10 + MALT1/104396145 [MALT1]/104393901 [MALT1] -> CHUK/IKBKB
  the complex of CARD9 + BCL10 + MALT1/104396145 [MALT1]/104393901 [MALT1] -> PIK3CA group (PIK3CA, PIK3CB, PIK3CD, PIK3R1, PIK3R3, PIK3R2) (indirect effect)
  PIK3CA group -> AKT3/AKT1 (indirect effect)
  AKT3/AKT1 -> MDM2 (phosphorylation)
  CHUK/IKBKB phosphorylates NFKBIA
  NFKBIA -+- NFKB1
  MDM2 --- IRF1
  NFKB1 => IL10; 104394561 [CCL17]
  NFKB1 =| IL6; IL12A/IL12B
  the complex of MDM2 + IRF1 =| IL12A/IL12B
  the complex of CARD9 + BCL10 + MALT1/104396145 [MALT1]/104393901 [MALT1] -> CHUK/IKBKB
  NFKB1 => IL6; IL12A/IL12B; 104391224 [IL1B]
  NFATC1/NFATC2/NFATC3 => IL17D

Genes
  LSP1 (104394309): lymphocyte-specific protein 1 [K14957]
  HRAS (104387643): GTPase HRas [K02833]
  KRAS (104386764): GTPase KRas isoform X1 [K07827]
  NRAS (104392909): GTPase NRas [K07828]
  MRAS (104387317): ras-related protein M-Ras [K07831]
  RAF1 (104398706): RAF proto-oncogene serine/threonine-protein kinase isoform X1 [K04366; EC 2.7.11.1]
  IL12A (104387039): interleukin-12 subunit alpha [K05406]
  IL12B (104392549): interleukin-12 subunit beta [K05425]
  104391224: interleukin-1 beta-like isoform X1 [K04519]
  SYK (104393075): LOW QUALITY PROTEIN: tyrosine-protein kinase SYK [K05855; EC 2.7.10.2]
  104395555: tyrosine-protein phosphatase non-receptor type 11-like [K07293; EC 3.1.3.48]
  PTPN11 (104388006): tyrosine-protein phosphatase non-receptor type 11 [K07293; EC 3.1.3.48]
  MAP3K14 (104387011): LOW QUALITY PROTEIN: mitogen-activated protein kinase kinase kinase 14 [K04466; EC 2.7.11.25]
  CHUK (104397776): inhibitor of nuclear factor kappa-B kinase subunit alpha [K04467; EC 2.7.11.10]
  NFKB2 (104391506): LOW QUALITY PROTEIN: nuclear factor NF-kappa-B p100 subunit [K04469]
  PLCG2 (104396358): 1-phosphatidylinositol 4,5-bisphosphate phosphodiesterase gamma-2 [K05859; EC 3.1.4.11]
  ITPR1 (104393852): inositol 1,4,5-trisphosphate receptor type 1 [K04958]
  ITPR2 (104394556): inositol 1,4,5-trisphosphate receptor type 2 [K04959]
  ITPR3 (104397170): LOW QUALITY PROTEIN: inositol 1,4,5-trisphosphate receptor type 3 [K04960]
  CALM1 (104394189): LOW QUALITY PROTEIN: calmodulin [K02183]
  CALM2 (104395269): calmodulin [K02183]
  CALML3 (104391078): calmodulin-like protein 3 [K02183]
  CALML4 (104386526): calmodulin-like protein 4 [K02183]
  PPP3CB (104391470): serine/threonine-protein phosphatase 2B catalytic subunit beta isoform isoform X1 [K04348; EC 3.1.3.16]
  PPP3CC (104388936): serine/threonine-protein phosphatase 2B catalytic subunit gamma isoform [K04348; EC 3.1.3.16]
  PPP3CA (104393667): serine/threonine-protein phosphatase 2B catalytic subunit alpha isoform [K04348; EC 3.1.3.16]
  PPP3R1 (104385054): calcineurin subunit B type 1 [K06268]
  NFATC1 (104398582): nuclear factor of activated T-cells, cytoplasmic 1 [K04446]
  NFATC2 (104389723): nuclear factor of activated T-cells, cytoplasmic 2 [K17332]
  NFATC3 (104394800): nuclear factor of activated T-cells, cytoplasmic 3 [K17333]
  IL10 (104388630): interleukin-10 [K05443]
  EGR3 (104390615): early growth response protein 3 [K12497]
  PTGS2 (104388922): prostaglandin G/H synthase 2 [K11987; EC 1.14.99.1]
  PRKCD (104398486): protein kinase C delta type isoform X1 [K06068; EC 2.7.11.13]
  MAPK1 (104388745): mitogen-activated protein kinase 1 [K04371; EC 2.7.11.24]
  104391009: LOW QUALITY PROTEIN: caspase-13-like [K01370; EC 3.4.22.36]
  CARD9 (104389894): caspase recruitment domain-containing protein 9 [K12794]
  BCL10 (104396734): LOW QUALITY PROTEIN: B-cell lymphoma/leukemia 10 [K07368]
  MALT1 (104394102): mucosa-associated lymphoid tissue lymphoma translocation protein 1 [K07369; EC 3.4.22.-]
  104396145: mucosa-associated lymphoid tissue lymphoma translocation protein 1-like [K07369; EC 3.4.22.-]
  104393901: LOW QUALITY PROTEIN: mucosa-associated lymphoid tissue lymphoma translocation protein 1-like [K07369; EC 3.4.22.-]
  104397385: caspase-8-like [K04398; EC 3.4.22.61]
  104397386: caspase-8-like [K04398; EC 3.4.22.61]
  IKBKB (104384891): inhibitor of nuclear factor kappa-B kinase subunit beta [K07209; EC 2.7.11.10]
  NFKBIA (104385472): NF-kappa-B inhibitor alpha [K04734]
  NFKB1 (104393663): nuclear factor NF-kappa-B p105 subunit [K02580]
  IL6 (104397654): interleukin-6 [K05405]
  MAPK14 (104387234): mitogen-activated protein kinase 14 [K04441; EC 2.7.11.24]
  104387330: mitogen-activated protein kinase 13-like [K04441; EC 2.7.11.24]
  MAPK11 (104393872): mitogen-activated protein kinase 11 [K04441; EC 2.7.11.24]
  MAPK12 (104393877): mitogen-activated protein kinase 12 [K04441; EC 2.7.11.24]
  MAPK10 (104385199): mitogen-activated protein kinase 10 isoform X1 [K04440; EC 2.7.11.24]
  MAPK8 (104391113): mitogen-activated protein kinase 8 isoform X1 [K04440; EC 2.7.11.24]
  MAPK9 (104386555): mitogen-activated protein kinase 9 isoform X1 [K04440; EC 2.7.11.24]
  JUN (104385160): transcription factor AP-1 [K04448]
  CBLB (104384962): E3 ubiquitin-protein ligase CBL-B [K22517; EC 2.3.2.27]
  104394791: hepatic lectin-like [K06563]
  ARHGEF12 (104386074): rho guanine nucleotide exchange factor 12 [K07532]
  RHOA (104384869): transforming protein RhoA [K04513]
  PAK1 (104391727): serine/threonine-protein kinase PAK 1 [K04409; EC 2.7.11.1]
  KSR1 (104398938): kinase suppressor of Ras 1 [K14958]
  PLK3 (104396808): serine/threonine-protein kinase PLK3 [K08862; EC 2.7.11.21]
  SRC (104389754): LOW QUALITY PROTEIN: proto-oncogene tyrosine-protein kinase Src [K05704; EC 2.7.10.2]
  IKBKE (104388635): inhibitor of nuclear factor kappa-B kinase subunit epsilon [K07211; EC 2.7.11.10]
  STAT1 (104386613): signal transducer and activator of transcription 1-alpha/beta [K11220]
  IL17D (104390331): interleukin-17D [K05492]
  104392715: ubiquitin carboxyl-terminal hydrolase CYLD-like [K08601; EC 3.4.19.12]
  CYLD (104388566): ubiquitin carboxyl-terminal hydrolase CYLD isoform X1 [K08601; EC 3.4.19.12]
  104394561: C-C motif chemokine 5-like [K21083]
  MAPKAPK2 (104388631): MAP kinase-activated protein kinase 2 [K04443; EC 2.7.11.1]
  PIK3CA (104390114): phosphatidylinositol 4,5-bisphosphate 3-kinase catalytic subunit alpha isoform [K00922; EC 2.7.1.153]
  PIK3CB (104395385): phosphatidylinositol 4,5-bisphosphate 3-kinase catalytic subunit beta isoform [K00922; EC 2.7.1.153]
  PIK3CD (104395456): phosphatidylinositol 4,5-bisphosphate 3-kinase catalytic subunit delta isoform [K00922; EC 2.7.1.153]
  PIK3R1 (104395652): phosphatidylinositol 3-kinase regulatory subunit alpha isoform X1 [K02649]
  PIK3R3 (104396688): phosphatidylinositol 3-kinase regulatory subunit gamma [K02649]
  PIK3R2 (104388868): phosphatidylinositol 3-kinase regulatory subunit beta [K02649]
  AKT3 (104394936): RAC-gamma serine/threonine-protein kinase [K04456; EC 2.7.11.1]
  AKT1 (104387153): RAC-alpha serine/threonine-protein kinase isoform X1 [K04456; EC 2.7.11.1]
  MDM2 (104388814): E3 ubiquitin-protein ligase Mdm2 isoform X1 [K06643; EC 2.3.2.27]
  IRF1 (104391869): interferon regulatory factor 1 [K09444]
